Target: Hcst
Organism: Mus musculus (translated from human by orthology)
Evidence: text mining, prediction, high-throughput screens or automatic expansion of pathway diagrams; not curated as such by hand
Identifier: Q9QUJ0
Protein name: Hematopoietic cell signal transducer

Text-mined or predicted regulation:
Transcription factors without a cited paper, each regulates transcription of Hcst: Batf, Bcl11a, Bcl3, Bclaf1, Chd2, Ctcf, E2f6, Ebf1, Egr1, Irf4, Mef2a, Mef2c, Nfkb1, Nrf1, Pax5, Rad21, Rxra, Smc3, Sp1, Spi1, Srf, Tbp, Tcf12, Usf1, Usf2, Wrnip1, Yy1, Zeb1 [ENCODE-distal]; Ets1 [PAZAR, DoRothEA confidence D]